Pyruvate fermentation to lactate in Pelagomonas calceolata

Class: Fermentation. Proteins placed by automatic annotation (unreviewed entries).

Other members. Genes: PECAL_2P21180 (A0A8J2SL17)
